Organism: Rattus norvegicus (translated from human by orthology)

Regulation collected from pathway and interaction resources:
1. Gsk3b inhibits (majority of sources) or activates [this gene product] [BEL-Large-Corpus, BioGRID, Cui2007, HINT, HPRD, HPRD-phos, InnateDB, IntAct, KEGG, KEGG-MEDICUS, NCI-PID, NetworKIN, PhosphoNetworks, PhosphoPoint, PhosphoSite, REACH, RLIMS-P, SIGNOR, SPIKE, Sparser, Wang, iPTMnet, phosphoELM; PMID 15542598, 10090741, 12048243, 12387894, 14612456, 16365045, 16446437, 16519507, 16519508, 17045592, 17078951, 17512525, 18467332, 19014373, 19527721, 21985244, 31640277, 9546672, 9614189, 9735171, 9771888, 11181841, 11311121, 12226093, 12387897, 12435421, 1330687, 17287340, 18510355, 19413330, 19415658, 19562805, 19651622, 20068231, 7566346, 9199504, 9353289, 9565682, 9832145, 15073173, 15522877, 24165324, 11104762, 1181841, 12714590, 15302935, 17570479, 2387894, 7706316, 8999860, 10601262, 10737616, 14690523, 16420965, 16452634, 17047304, 18627032, 19616957, 20049527, 20308788, 20679343, 21215781, 21671254, 21865886, 22278060, 22690349, 23036273, 23333093, 24268883, 24646911, 24704314, 25192600, 25219467, 25352339, 25641096, 25815351, 27073700, 27078700, 27349344, 27857758, 27965573, 28379300, 28386764, 28734998, 28835279, 29191219, 29298849, 29381861, 29408874, 29570615, 29704550, 29725295, 30890929, 32019113, 32046944, 32714591, 33895139, 33967735, 9716264, 21443865, 16568235]
2. Cdk5 (Cyclin-dependent kinase 5) inhibits (majority of sources) or activates [this gene product] [CA1, Cui2007, HINT, HPRD, HPRD-phos, KEGG, KEGG-MEDICUS, PhosphoPoint, PhosphoSite, REACH, SIGNOR, SPIKE, Sparser, Wang, iPTMnet, phosphoELM; PMID 7592534, 8282104, 11943163, 12387894, 16262633, 16519508, 17045592, 17078951, 19527721, 9353289, 9614189, 9735171, 11104762, 11181841, 12226093, 12435421, 1330687, 17287340, 18510355, 19413330, 19415658, 19562805, 19651622, 20068231, 7566346, 9199504, 9546672, 9565682, 9771888, 9832145, 1181841, 11311121, 15302935, 2387894, 11086171, 12071639, 15843619, 16697218, 20508838, 21215781, 21671254, 21848865, 21945393, 22761989, 24268883, 24367683, 24646911, 26944284, 27641626, 28785087, 31065832, 31698798, 33809910, 34814918, 16568235]
3. A6IFF8 activates [this gene product] [PhosphoSite, REACH, SIGNOR, Sparser; PMID 10620503, 12484777, 14517247, 15190058, 15576491, 15652175, 15664690, 16257959, 16386371, 16464956, 16687396, 17045592, 17482548, 17971449, 18424437, 19659459, 20067632, 20159774, 20394726, 20466736, 20663882, 21367866, 21828286, 22033876, 23001711, 24033439, 24312574, 24618580, 24757378, 27720485, 33710538, 33829789, 33967735, 33980574, 34505007, 34870001, 34936879, 7706316, 8858002, 8999860, 9108484, 9735171, 9801171, 28711868, 30327473, 32701572]
4. Mapk1 activates (majority of sources) or inhibits [this gene product] [CA1, Cui2007, HPRD, HPRD-phos, KEGG, PhosphoPoint, PhosphoSite, REACH, SIGNOR, Sparser, Wang, iPTMnet, phosphoELM; PMID 7488031, 8166686, 11181841, 12226093, 12387894, 1330687, 18510355, 19413330, 19415658, 7566346, 9199504, 9565682, 9771888, 9832145, 10737616, 15302935, 12414518, 12765608, 12766916, 12801934, 15324364, 15542598, 15883264, 16115884, 16165272, 18055457, 18315566, 21731772, 24116116, 24301651, 25573097, 29298849, 29760653, 31065832, 31178717, 33952699, 33961674, 34480088, 34493616, 34536819, 34854540, 9716264, 28066266, 30884818, 9614189]
5. Dyrk1a inhibits [this gene product] [BioGRID, CA1, Cui2007, HINT, HPRD, PhosphoSite, REACH, RLIMS-P, SIGNOR, Sparser, Wang, iPTMnet, phosphoELM; PMID 11311121, 17906291, 10818091, 11034902, 11943712, 12226093, 12533609, 14761950, 16095576, 16478768, 18258852, 18922798, 21327254, 25355317, 26161867, 26692334, 27641626, 28814543, 29950669, 30556160, 32437347, 33730588, 34314701, 8930358, 16242644, 18696092, 19995442, 21156028, 21215781, 21573099, 21843906, 24021800, 24312003, 25730262, 27483355, 28386764, 28775333, 28779511, 28807816, 30332805, 32029743]
6. Fyn inhibits [this gene product] [BioGRID, DOMINO, HINT, HPRD, IntAct, LMPID, Lit-BM-17, PhosphoPoint, PhosphoSite, REACH, RLIMS-P, SIGNOR, Sparser, iPTMnet; PMID 28526038, 31201283, 11826099, 15356202, 16115884, 21269457, 21692989, 25156556, 31698056, 38218365, 9763511, 16014719, 14999081, 28251926, 20110615, 20609109, 20812151, 21741124, 21794954, 22121920, 22482453, 22783199, 24646911, 24860422, 25963821, 27693185, 28033507, 29036830, 30800052, 31524157, 32116515, 32231518, 32456185, 32665013, 32751526, 33363455, 33488497, 34239348]
7. Prkaca inhibits (majority of sources) or activates [this gene product] [CA1, Cui2007, HINT, HPRD, HPRD-phos, PhosphoPoint, PhosphoSite, REACH, SIGNOR, Wang, iPTMnet, phosphoELM; PMID 1730702, 6412713, 10090741, 10840038, 12435421, 17045592, 19014373, 21127069, 23962722, 9546672, 9771888, 11104762, 11181841, 12226093, 12387894, 17287340, 19413330, 19562805, 19651622, 20068231, 7566346, 9199504, 9353289, 9565682, 9735171, 9832145, 10737616, 11311121, 2387894, 7706316, 8999860, 9614189, 16000144, 16923168, 8163474, 21215781, 26840030]
8. Mapk12 (Mitogen-activated protein kinase 12) inhibits (majority of sources) or activates [this gene product] [HPRD, HPRD-phos, NCI-PID, PhosphoPoint, PhosphoSite, SIGNOR, Sparser, Wang, iPTMnet, phosphoELM; PMID 11104762, 11181841, 12226093, 12387894, 12435421, 1330687, 17078951, 17287340, 18510355, 19413330, 19415658, 19562805, 19651622, 20068231, 7566346, 9199504, 9353289, 9546672, 9565682, 9735171, 9771888, 9832145, 15302935, 30408169, 30618585, 33013322, 9202310]
9. Mapk8 activates [this gene product] [Cui2007, HINT, HPRD, PhosphoSite, Wang, iPTMnet, phosphoELM; PMID 15228592, 9199504, 12614922, 15136685, 15312816, 15994305, 17270732, 17314187, 17761554, 28758999, 33557920, 33762974, 33842885, 34342183, 34385305, 34875213, 34928318, 8506352]
10. Pkn1 inhibits [this gene product] [HPRD, HPRD-phos, PhosphoPoint, PhosphoSite, REACH, SIGNOR, Sparser, iPTMnet, phosphoELM; PMID 11104762, 11181841, 12226093, 12387894, 12435421, 19413330, 19562805, 9199504, 9546672, 9565682, 9771888, 9832145, 12714590, 8999860, 9614189, 19857203]
11. App (Amyloid-beta precursor protein) acts on [this gene product] [HINT, IntAct, REACH, Sparser; PMID 11943163, 16446437, 32814053, 18978948, 19520166, 19781645, 23020770, 23430246, 24188406, 26118757, 27023670, 28750690, 28790888, 30123109, 32046944]
12. Mark2 inhibits [this gene product] [BioGRID, HPRD, IntAct, Lit-BM-17, NCI-PID, PhosphoSite, REACH, SIGNOR, SPIKE, Sparser, Wang, iPTMnet, phosphoELM; PMID 23001711, 23666762, 24251416, 17573348, 20067632, 21629754, 22952452, 24860424, 28066266, 30287790, 7706316, 10090741, 9108484]
13. Camk2a inhibits (majority of sources) or activates [this gene product] [HINT, HPRD, KEGG, PhosphoPoint, PhosphoSite, SIGNOR, Wang, iPTMnet, phosphoELM; PMID 17045592, 17512525, 10090741, 10737616, 12387894, 12435421, 7706316, 8999860, 9735171, 9771888, 9832145, 15621017]
14. Gsk3a (Glycogen synthase kinase-3 alpha) inhibits [this gene product] [BioGRID, CA1, Cui2007, HINT, HPRD, PhosphoPoint, PhosphoSite, REACH, SIGNOR, Sparser, Wang, iPTMnet, phosphoELM; PMID 7931292, 11007782, 8228990, 8799840, 9689133, 16446437, 17045592, 7706316, 18627032, 33339170, 9771888, 7566348]
15. Abl1 acts on [this gene product] [HINT, HPRD, HPRD-phos, PhosphoPoint, PhosphoSite, REACH, SPIKE, Sparser, iPTMnet; PMID 16014719, 18070606, 19363261, 19604333, 19700222, 21368377, 21769920, 22673542, 29103051, 32341125, 20841568]
16. Pdpk1 acts on [this gene product] [dbPTM; PMID 14761950, 15822905, 16443603, 16923168, 17287340, 18220336, 18599021, 19413330, 19451179, 19690332, 21327254]
17. Phkg1 (Phosphorylase b kinase gamma catalytic chain, skeletal muscle/heart isoform) inhibits [this gene product] [HPRD, HPRD-phos, PhosphoPoint, PhosphoSite, SIGNOR, iPTMnet, phosphoELM; PMID 19651622, 20068231, 8999860, 10090741, 10737616, 12387894, 7706316, 9735171, 9771888, 9832145, 11104762]
18. Prkcd acts on [this gene product] [HPRD, PhosphoPoint, PhosphoSite, iPTMnet, phosphoELM; PMID 10090741, 10737616, 12387894, 12435421, 7706316, 8999860, 9735171, 9771888, 9832145]
19. Lrrk2 inhibits [this gene product] [BioGRID, HINT, IntAct, PhosphoSite, REACH, SIGNOR, Sparser, iPTMnet; PMID 24113872, 22303461, 26268594, 22924508, 24165324, 25977830, 26123245, 28443359]
20. Rps6ka3 acts on [this gene product] [HPRD, NetworKIN, PhosphoPoint, PhosphoSite, iPTMnet, phosphoELM; PMID 11181841, 11311121, 12387894, 9353289, 9546672, 9832145, 17570479, 2387894]
21. A6J6S3 inhibits [this gene product] [PhosphoSite, REACH, SIGNOR, Sparser, iPTMnet; PMID 18070606, 20110615, 22482453, 28877763, 30364309, 30538427, 33488497]
22. Ttbk1 inhibits [this gene product] [HPRD, PhosphoSite, REACH, SIGNOR, Sparser, dbPTM, iPTMnet, phosphoELM; PMID 16923168, 24808823, 32019603, 32255788, 16443603, 19413330, 19451179]
23. Ywhaz (14-3-3 protein zeta/delta) acts on [this gene product] [BioGRID, DOMINO, HINT, HPRD, IntAct, Lit-BM-17, REACH, SPIKE; PMID 19138662, 19647741, 10840038, 17317006, 23962087, 15650334, 24367683]
24. Ppp2ca (Serine/threonine-protein phosphatase 2A catalytic subunit alpha isoform) acts on [this gene product] [DEPOD, HINT, HPRD, HPRD-phos; PMID 10464280, 12435421, 1330687, 16262633, 8982166, 7616230]
25. Ppp2cal1 acts on [this gene product] [DEPOD, HINT, HPRD, HPRD-phos; PMID 10464280, 12435421, 1330687, 16262633, 8982166, 7616230]
26. Ppp2cb (Serine/threonine-protein phosphatase 2A catalytic subunit beta isoform) acts on [this gene product] [DEPOD, HINT, HPRD, HPRD-phos; PMID 10464280, 12435421, 1330687, 16262633, 8982166, 7616230]
27. A0A8I5ZS45 inhibits [this gene product] [BioGRID, CA1, Cui2007, DEPOD, HINT, HPRD, HPRD-phos, Wang; PMID 15546861, 14690518, 12435421, 16262633, 1330687]
28. A0A8I6ACI7 activates [this gene product] [BioGRID, HINT, HPRD, HPRD-phos, SIGNOR, Wang; PMID 7566652, 8620924, 26402096, 9512010, 9147408]
29. Cdk1 (Cyclin-dependent kinase 1) acts on [this gene product] [BioGRID, HINT, HPRD, NetworKIN, PhosphoPoint, PhosphoSite, REACH, Sparser, iPTMnet, phosphoELM; PMID 1323485, 9614189, 17570479, 11086171, 22464332]
30. Csnk1d (Casein kinase I isoform delta) inhibits [this gene product] [HINT, HPRD, NetworKIN, PhosphoSite, SIGNOR, iPTMnet, phosphoELM; PMID 14761950, 16618118, 17101137, 19014373, 17570479]
31. F7EW79 activates [this gene product] [BioGRID, ELM, HINT, HPRD, LMPID, SPIKE; PMID 10391244, 11313338, 22235112, 11090625, 16713569]
32. F7FJ32 inhibits [this gene product] [HINT, HPRD, NetworKIN, PhosphoSite, REACH, RLIMS-P, SIGNOR, Sparser, dbPTM, iPTMnet, phosphoELM; PMID 15650334, 16982696, 17512525, 17570479, 31548435]
33. Snca (Alpha-synuclein) acts on [this gene product] [BioGRID, HINT, HPRD, IntAct, SPIKE; PMID 15904919, 17408955, 32291284, 10464279, 21985244]
34. Src (Proto-oncogene tyrosine-protein kinase Src) acts on [this gene product] [DOMINO, HINT, Lit-BM-17, PhosphoSite, REACH, Sparser, iPTMnet; PMID 16115884, 9763511, 17047312, 20609109, 22482453]
35. A0A0G2K8L3 inhibits [this gene product] [HPRD, PhosphoSite, REACH, SIGNOR, Sparser, iPTMnet, phosphoELM; PMID 20159774, 20466736, 21215781, 23550703]
36. A6JJS2 inhibits (majority of sources) or activates [this gene product] [HINT, HPRD, NCI-PID, NetworKIN, PhosphoSite, SIGNOR, Wang, iPTMnet, phosphoELM; PMID 15632108, 9199504, 17570479, 9202310]
37. Brsk1 (Serine/threonine-protein kinase BRSK1) inhibits [this gene product] [NCI-PID, REACH, Sparser, Wang, iPTMnet; PMID 15705853, 17482548, 23583109, 27768972]
38. Brsk2 inhibits [this gene product] [NCI-PID, REACH, Sparser, Wang, iPTMnet; PMID 15705853, 17482548, 23583109, 27768972]
39. Casp3 (Caspase-3) activates [this gene product] [BioGRID, HINT, HPRD, KEGG; PMID 16606369, 22535953, 12888622, 11162250]
40. Hdac6 acts on [this gene product] [HINT, REACH; PMID 18636984, 23962722, 33139698, 33237772]
41. Mapk3 (Mitogen-activated protein kinase 3) inhibits (majority of sources) or activates [this gene product] [HINT, HPRD, PhosphoSite, SIGNOR, Wang, iPTMnet, phosphoELM; PMID 10090741, 9614189, 19046355, 34588692]
42. Mark4 inhibits [this gene product] [BioGRID, HINT, HPRD, Lit-BM-17, PhosphoPoint, REACH, SIGNOR, Sparser; PMID 27708431, 14594945, 23666762, 21204788]
43. Cdk2 acts on [this gene product] [HINT, HPRD, NetworKIN, PhosphoSite, phosphoELM; PMID 19014373, 35760815, 17570479]
44. Ppp3ca inhibits [this gene product] [DEPOD, Wang; PMID 15959850, 16262633, 9660947]
45. Ppp3cb acts on [this gene product] [DEPOD; PMID 15959850, 16262633, 9660947]
46. Ppp3cc acts on [this gene product] [DEPOD; PMID 15959850, 16262633, 9660947]
47. Ppp3r1 inhibits [this gene product] [CA1; PMID 12064514, 2987415, 8720139]
48. Prkaa1 (5'-AMP-activated protein kinase catalytic subunit alpha-1) inhibits [this gene product] [HPRD, PhosphoSite, REACH, SIGNOR, Sparser, iPTMnet, phosphoELM; PMID 23583109, 28410655, 10090741]
49. Prkca inhibits [this gene product] [HPRD, NetworKIN, PhosphoSite, SIGNOR, iPTMnet, phosphoELM; PMID 17570479, 10090741, 7706316]
50. Prkcg (Protein kinase C gamma type) inhibits [this gene product] [HPRD, PhosphoSite, REACH, SIGNOR, iPTMnet, phosphoELM; PMID 28760828, 31441725, 10090741]
51. Ptpa activates [this gene product] [Cui2007, HINT, Wang; PMID 12435421, 14612456, 22235112]
52. Srpk2 acts on [this gene product] [HINT, PhosphoSite, REACH; PMID 23197718, 28826672, 30373880]
53. A0A0G2K100 activates [this gene product] [HPRD, PhosphoSite, SIGNOR, iPTMnet, phosphoELM; PMID 17725643, 32716602]
54. A0A8I6B409 acts on [this gene product] [BioGRID, HPRD, REACH; PMID 2123288, 12464279]
55. A6ID14 acts on [this gene product] [HPRD, PhosphoSite, iPTMnet; PMID 19542604, 20110615]
56. Calm1 (Calmodulin-1) acts on [this gene product] [BioGRID, HPRD, REACH; PMID 2123288, 12464279]
57. Calm2 acts on [this gene product] [BioGRID, HPRD, REACH; PMID 2123288, 12464279]
58. Calm2-ps2 acts on [this gene product] [BioGRID, HPRD, REACH; PMID 2123288, 12464279]
59. Capn1 inhibits [this gene product] [CA1, Cui2007, SIGNOR, Wang; PMID 1730702, 25969760]
60. Capn2 (Calpain-2 catalytic subunit) inhibits [this gene product] [BioGRID, SIGNOR; PMID 14993287, 25969760]
61. Chek1 (Serine/threonine-protein kinase Chk1) acts on [this gene product] [HPRD, PhosphoSite, REACH, Sparser, iPTMnet, phosphoELM; PMID 20159774, 23550703]
62. D4A5V8 acts on [this gene product] [HINT, HPRD, PhosphoSite, iPTMnet, phosphoELM; PMID 15228592, 17906291]
63. Mapk11 inhibits [this gene product] [HINT, SIGNOR, iPTMnet; PMID 15632108, 9199504]
64. Ppp1ca (Serine/threonine-protein phosphatase PP1-alpha catalytic subunit) acts on [this gene product] [BioGRID, DEPOD, HINT; PMID 21489990, 16262633]
65. Prkcb (Protein kinase C beta type) inhibits [this gene product] [BioGRID, HPRD, PhosphoSite, SIGNOR, iPTMnet, phosphoELM; PMID 11104762, 10090741]
66. Rps6kb1 (Ribosomal protein S6 kinase beta-1) acts on [this gene product] [HINT, HPRD, PhosphoPoint, PhosphoSite, SPIKE, iPTMnet, phosphoELM; PMID 16364302, 17512525]
67. A6JGZ7 acts on [this gene product] [HPRD, HPRD-phos; PMID 12435421]
68. A6JJR8 activates [this gene product] [SIGNOR, iPTMnet; PMID 20626350]
69. Alk activates [this gene product] [REACH, SIGNOR; PMID 33452442]
70. Alpl (Alkaline phosphatase, tissue-nonspecific isozyme) inhibits [this gene product] [SIGNOR; PMID 24646911]
71. Capn3 inhibits [this gene product] [SIGNOR; PMID 25969760]
72. Casp7 activates [this gene product] [HPRD, KEGG; PMID 12888622]
73. Csnk1g1 activates [this gene product] [CA1, Cui2007, Wang; PMID 6412713]
74. Marchf7 (E3 ubiquitin-protein ligase MARCHF7) inhibits [this gene product] [Lit-BM-17, SIGNOR; PMID 24905733]
75. Pink1 (Serine/threonine-protein kinase PINK1, mitochondrial) inhibits [this gene product] [SIGNOR; PMID 35059394]
76. Ppp1cb (Serine/threonine-protein phosphatase PP1-beta catalytic subunit) acts on [this gene product] [DEPOD; PMID 16262633]
77. Ppp1cc (Serine/threonine-protein phosphatase PP1-gamma catalytic subunit) acts on [this gene product] [DEPOD; PMID 16262633]
78. Ppp2r1a inhibits [this gene product] [SIGNOR; PMID 15525651]
79. Prkce inhibits [this gene product] [HPRD, PhosphoSite, SIGNOR, iPTMnet, phosphoELM; PMID 10090741]
80. Prkci (Protein kinase C iota type) inhibits [this gene product] [HPRD, PhosphoSite, SIGNOR, iPTMnet, phosphoELM; PMID 10090741]
81. Prkcz (Protein kinase C zeta type) inhibits [this gene product] [HPRD, PhosphoSite, SIGNOR, iPTMnet, phosphoELM; PMID 10090741]
82. Pten activates [this gene product] [SIGNOR; PMID 27221467]
83. Ttk activates [this gene product] [SIGNOR; PMID 11257498]
84. Ube4b inhibits [this gene product] [SIGNOR; PMID 34078905]
85. Signalling regulators without a cited paper, each acts on [this gene product]: A0A8I5ZYM4, A0A8I6A6S0, A6IFX6, A6K295, A6KIJ0, Cdk10, Cdk11b, Cdk12, Cdk16, Cdk18, Cdk20, Cdk7, Cdk9, Prkx [HPRD, PhosphoSite, phosphoELM]; A0A8I6AVK6, Rps6ka5 [iPTMnet]; A6IH00 [PhosphoSite]; Dyrk2 [HPRD, PhosphoSite, iPTMnet, phosphoELM]
86. Signalling regulators without a cited paper, each activates [this gene product]: A6IKR9 [Cui2007, Wang]; Camk2g, Tgm1 [Wang]; Cdk5r1 [KEGG, Wang]
87. Signalling regulators without a cited paper, each inhibits [this gene product]: Ppp2r5d [Wang]
88. A0A0G2JSI8 induces transcription of [this gene product] [NTNU.Curated; PMID 17698582]
89. Tfap2a induces transcription of [this gene product] [NTNU.Curated, RegNetwork, TRED, DoRothEA confidence D; PMID 10987820]
90. Binding partners, no direction known: A0A8I6GCP2 [BioGRID, HINT; PMID 7532213, 9771888]; Aatf [HPRD, Lit-BM-17, SPIKE; PMID 14697667]; Bin1 [HINT, IntAct; PMID 23399914, 28755476, 26395440]; Casp6 [HINT, HPRD; PMID 12888622, 15356202]; Dctn1 [IntAct, Lit-BM-17, SPIKE; PMID 17932487, 26638075]; Egfr [HINT, Lit-BM-17; PMID 24658140, 25402006]; Ep300 [BioGRID, HINT; PMID 29734651, 20869593, 23962722]; Fkbp4 [DIP, IntAct; PMID 20133804]; Hsp90aa1 [BioGRID, HINT; PMID 27254664, 27495389, 30382094, 35760815]; Hsp90ab1 [IntAct, Lit-BM-17; PMID 24581495, 30382094]; Hspa8 [HINT, HPRD, IntAct; PMID 18500754, 29764935, 33961781, 14612456]; Lgmn [BioGRID, HINT; PMID 25326800, 28826672]; [this gene product] [BioGRID, DIP, HINT, HPRD, IntAct; PMID 16735465, 37398204, 17535890, 26436840, 16446437, 17468747, 19654187, 23213214, 27070645, 27460788, 28678775, 30158706, 30276465, 30720432, 30894745, 31537646, 32032505, 32050258, 33723967, 33972400, 34128081, 34588692, 35244536, 35247328, 35377792, 36114178, 36505939, 37143123, 37163117, 37236970, 37330290, 37337995, 37348495, 37402718, 37450599, 37798679, 37878719, 38030728, 38100415, 38553642, 38679331, 38746388, 38758288, 9353289, 10391244, 14697667, 30274285]; P4hb [IntAct, Lit-BM-17; PMID 24098548]; Psen1 [CA1, Cui2007, HPRD, Wang; PMID 9689133]; Scrn1 [BioGRID, IntAct; PMID 31796108, 32812023]; Sqstm1 [HINT, InnateDB; PMID 15953362, 25686248]; Stau1 [HPRD, SPIKE; PMID 15121898]; Stub1 [BioGRID, HINT, HPRD, SPIKE; PMID 17304350, 23237806, 15447663, 16275660, 18292230, 20466727, 23696636, 31320752, 32022419, 32401531, 35107860, 35148989, 37086756, 37645969]; Tuba4a [HINT, HPRD, Lit-BM-17; PMID 19681044, 24251416, 9922135]; Tubb5 [Cui2007, HPRD, Wang; PMID 9922135]; Ube2w [BioGRID, HINT; PMID 31518613, 25436519]; Ube2wl1 [BioGRID, HINT; PMID 31518613, 25436519]; Ywhab [HPRD, SPIKE; PMID 10840038]

Target: Mapt
Identifier: F1LST4